Acetoin degradation in Nocardioides mesophilus

Class: Ketone degradation. Proteins placed by automatic annotation (unreviewed entries).

Other members. Genes: H9L09_11400 (A0A7G9R6M0)
